Organism: [Mannheimia] succiniciproducens MBEL55E. Proteins placed by automatic annotation (unreviewed entries).

Sub-pathway: phenylpyruvate from prephenate
Step 1 of 1: prephenate dehydratase (EC 4.2.1.51); chorismate mutase (EC 5.4.99.5). Genes: pheA (MS1657, Q65RZ6)
  prephenate + H(+) = 3-phenylpyruvate + CO2 + H2O [RHEA:21648]
  chorismate = prephenate [RHEA:13897]

Pathway: L-phenylalanine biosynthesis (amino-acid biosynthesis) in [Mannheimia] succiniciproducens MBEL55E.
